XMP biosynthesis via de novo pathway in Pontibacter diazotrophicus

Class: Purine metabolism. Proteins placed by automatic annotation (unreviewed entries).

Sub-pathway: XMP from IMP
Step 1 of 1: IMP dehydrogenase (EC 1.1.1.205). Genes: guaB (DXT99_10790, A0A3D8LCN1)
  IMP + NAD(+) + H2O = XMP + NADH + H(+) [RHEA:11708]
